# Cell wall organisation > cutin and suberin

Organism: Physcomitrium patens
Source: MapMan bin assignment (MapMan store resource 542)

Cell wall organisation > cutin and suberin > cuticular lipid formation (13):
- pp3c14_25320v3.1
- pp3c7_6350v3.1
- pp3c22_6000v3.1
- pp3c10_10860v3.1
- pp3c1_15390v3.1
- pp3c11_26530v3.1
- pp3c7_5340v3.1
- pp3c2_21100v3.1
- pp3c18_18020v3.1
- pp3c23_10310v3.1
- pp3c11_6250v3.1
- pp3c21_6830v3.1
- pp3c2_29100v3.1

Cell wall organisation > cutin and suberin > alkyl-hydrocinnamate biosynthesis (1):
- pp3c14_6190v3.1

Cell wall organisation > cutin and suberin > biosynthesis regulation (2):
- pp3c10_7030v3.1
- pp3c14_9940v3.1

Cell wall organisation > cutin and suberin > export (2):
pp3c3_33380v3.1 pp3c15_17010v3.1

Cell wall organisation > cutin and suberin > cutin polyester biosynthesis (6):
pp3c14_19530v3.1, pp3c14_24760v3.1, pp3c17_21660v3.1, pp3c18_16100v3.1, pp3c1_33830v3.1, pp3c6_28490v3.1

Identifier: 21.9
Parent bin: Cell wall organisation
Child terms with annotated genes: Cell wall organisation > cutin and suberin > cuticular lipid formation (13); Cell wall organisation > cutin and suberin > alkyl-hydrocinnamate biosynthesis (1); Cell wall organisation > cutin and suberin > biosynthesis regulation (2); Cell wall organisation > cutin and suberin > export (2); Cell wall organisation > cutin and suberin > cutin polyester biosynthesis (6)
